One subsystem of phaeogem Chordaria linearis, a genome-scale metabolic model of Chordaria linearis: 4 reactions and 12 genes.

1. Citrate oxaloacetate-lyase ((pro-3S)-CH2COO- -> acetyl-CoA)
   acetyl-CoA + H2O + oxaloacetate => citrate + coenzyme A + H+  (cytosol)
   Genes: C_linearis_contig27_6859_1

2. (S)-Malate hydro-lyase
   (S)-malate <=> fumarate + H2O  (cytosol)
   Genes: (C_linearis_contig28_6999_1) or (C_linearis_contig36_9153_1) or (C_linearis_contig60_13252_1) or (C_linearis_contig58_12742_1) or (C_linearis_contig58_12743_1) or (C_linearis_contig58_12743_1 and C_linearis_contig58_12742_1)

3. FRD
   a menaquinol + fumarate <=> a menaquinone + succinate  (cytosol)
   Genes: (C_linearis_contig68_14155_1) or (C_linearis_contig86_16190_1) or (C_linearis_contig1_238_1) or (C_linearis_contig74_15039_1) or (C_linearis_contig11_1318_1)

4. IDH (ambiguous)
   D-threo-isocitrate + NADP+ <=> 2-oxoglutarate + CO2 + NADPH  (cytosol)
   Genes: C_linearis_contig77_15277_1

Subsystem: TCA cycle VI (Helicobacter)